UDP-alpha-D-xylose biosynthesis in Rosa chinensis

Class: Nucleotide-sugar biosynthesis. Proteins placed by automatic annotation (unreviewed entries).

Sub-pathway: UDP-alpha-D-xylose from UDP-alpha-D-glucuronate
Step 1 of 1: UDP-glucuronate decarboxylase (EC 4.1.1.35). Genes: RchiOBHm_Chr5g0063761 (A0A2P6QIJ9), RchiOBHm_Chr2g0117191 (A0A2P6RRF5), RchiOBHm_Chr1g0366401 (A0A2P6SK93)
  UDP-alpha-D-glucuronate + H(+) = UDP-alpha-D-xylose + CO2 [RHEA:23916]

Not placed at a step:
Other members. Genes: RchiOBHm_Chr6g0294011 (A0A2P6PWT6), RchiOBHm_Chr6g0294001 (A0A2P6PWU2), RchiOBHm_Chr4g0422861 (A0A2P6QYH2), RchiOBHm_Chr3g0467761 (A0A2P6RAB1)
